Protein homeostasis > proteolysis > metallopeptidase activities > M48 families > zinc metalloprotease (STE24)
Lolium perenne, MapMan bin assignment (PLAZA 5.0)

Identifier: 19.4.5.5.2
Parent bin: Protein homeostasis > proteolysis > metallopeptidase activities > M48 families

Genes assigned to this bin (1):
- V3.Lp_chr6_0G13524
